One subsystem of EMBL GEMs marine actinobacterium PHSC20C1, a genome-scale metabolic model of marine actinobacterium PHSC20C1: 3 reactions and 4 genes.
The model file names no subsystems; reactions are grouped by the subsystem or pathway that their identifiers have in BiGG, VMH, KEGG or MetaCyc, so a group may be only a fragment of its pathway.

- Butanoyl-CoA <=> Isobutyryl-CoA in the cytosol. Isobutyryl-CoA mutase (EC 5.4.99.13), no gene assigned.
- Myo-Inositol + NAD+ => H+ + NADH + 2-Inosose in the cytosol. Inositol 2-dehydrogenase (EC 1.1.1.18), encoded by WP_009772796.1 or WP_009772852.1.
- Acetoacetate + Succinyl-CoA => Acetoacetyl-CoA + Succinate in the cytosol. 3-oxoacid CoA-transferase (Succinyl-CoA: acetoacetate) (EC 2.8.3.5), encoded by WP_009771853.1 and WP_040799997.1.

Genes: WP_009772796.1, WP_009772852.1, WP_009771853.1, WP_040799997.1

Subsystem: Central Metabolism